EMBL GEMs Actinomyces radicidentis CCUG 36733: Fatty acid activation
Organism: Actinomyces radicidentis CCUG 36733
4 reactions and 3 genes.
The model file names no subsystems; reactions are grouped by the subsystem or pathway that their identifiers have in BiGG, VMH, KEGG or MetaCyc, so a group may be only a fragment of its pathway.

1. Fatty acid  CoA ligase  hexadecanoate, EC 6.2.1.3
   ATP + CoA + Hexadecanoate (n-C16:0) → AMP + Palmitoyl-CoA (n-C16:0CoA) + Diphosphate  (cytosol)
   Genes: WP_067942463.1 or WP_084355480.1 or WP_084355688.1

2. Fatty acid  CoA ligase  hexadecenoate
   ATP + CoA + Hexadecenoate (n-C16:1) → AMP + Hexadecenoyl-CoA (n-C16:1CoA) + Diphosphate  (cytosol)
   Genes: WP_084355480.1

3. Fatty acid  CoA ligase  octadecanoate, EC 6.2.1.3
   ATP + CoA + Octadecanoate (n-C18:0) → AMP + Diphosphate + Stearoyl-CoA (n-C18:0CoA)  (cytosol)

4. Fatty acid  CoA ligase  octadecenoate
   ATP + CoA + Octadecenoate (n-C18:1) → AMP + Octadecenoyl-CoA (n-C18:1CoA) + Diphosphate  (cytosol)
   Genes: WP_084355480.1

Genes: WP_067942463.1, WP_084355480.1, WP_084355688.1